Non-phosphorylated Entner-Doudoroff pathway in Cardiobacterium hominis NCTC10426

Genome GCF_900637305.1 (Gammaproteobacteria); 1 of 11 orthologous groups present.

- GarK, Glycerate 2-kinase (COG1929; EC 2.7.1.165): EL199_RS04440 (WP_004139132.1, 377 aa)
Not found in this genome: Gdh (COG1063), Gld (COG2303), Gnl (COG3386), GntK (COG3265), GntF (COG1070), Gad (COG4948), CutA (COG1529), CutB (COG1319), CutC (COG2080), GckA (COG2379)
